Thyroid hormone synthesis - Myotis myotis (greater mouse-eared bat)
KEGG pathway mmyo04918
Organism: Myotis myotis (greater mouse-eared bat) (Eukaryotes > Animals > Mammals > Chiroptera)
The steps and any description are KEGG's general ones. This genome's genes are matched to them by orthology.
Class: Organismal Systems > Endocrine system

Interactions and regulation (reference wiring, genes placed by orthology):
  TSHB/CGA activates TSHR.
  TSHR activates GNAS/118663143 [GNAS] and GNAQ.
  GNAQ activates PLCB2 group (PLCB2, PLCB1, PLCB4, PLCB3).
  PLCB2 group activates Diacylglycerol and D-myo-Inositol 1,4,5-trisphosphate.
  D-myo-Inositol 1,4,5-trisphosphate activates ITPR1/ITPR2/ITPR3.
  Diacylglycerol activates PRKCA/PRKCB/PRKCG.
  PRKCA/PRKCB/PRKCG activates PAX8 and CREB1 group (CREB1, ATF2, ATF4, CREB3L3, CREB3L1, CREB3L2, CREB3, CREB3L4, CREB5, ATF6B, 118666845 [ATF4]).
  CREB1 group induces expression of TG.
  PAX8 induces expression of TG.
  GNAS/118663143 [GNAS] activates ADCY1 group (ADCY1, ADCY2, ADCY3, ADCY4, ADCY5, ADCY6, ADCY7, ADCY8, ADCY9).
  ADCY1 group activates 3',5'-Cyclic AMP.
  3',5'-Cyclic AMP activates PRKACA/PRKACB.
  PRKACA/PRKACB activates PAX8 and CREB1 group.
  ASGR2/118672354 [ASGR1] binds TG.
  DUOXA2 activates DUOX2/DUOX1.
  3-Iodo-L-tyrosine binds TG.
  3,5-Diiodo-L-tyrosine binds TG.
  Triiodothyronine binds TG.
  Thyroxine binds TG.
  LRP2 binds TG.

Genes:
  GSR (118650808): glutathione reductase, mitochondrial isoform X1 [K00383; EC 1.8.1.7]
  TPO (118669324): thyroid peroxidase isoform X1 [K00431; EC 1.11.1.8]
  GPX2 (118656502): glutathione peroxidase 2 [K00432; EC 1.11.1.9]
  GPX8 (118656959): probable glutathione peroxidase 8 isoform X1 [K00432; EC 1.11.1.9]
  GPX3 (118658304): glutathione peroxidase 3 [K00432; EC 1.11.1.9]
  118659650: epididymal secretory glutathione peroxidase isoform X1 [K00432; EC 1.11.1.9]
  GPX1 (118668481): glutathione peroxidase 1 [K00432; EC 1.11.1.9]
  GPX7 (118675203): glutathione peroxidase 7 isoform X1 [K00432; EC 1.11.1.9]
  FXYD2 (118664255): sodium/potassium-transporting ATPase subunit gamma [K01538]
  ATP1A2 (118673132): sodium/potassium-transporting ATPase subunit alpha-2 [K01539; EC 7.2.2.13]
  118673235: sodium/potassium-transporting ATPase subunit alpha-4-like [K01539; EC 7.2.2.13]
  ATP1A1 (118673770): sodium/potassium-transporting ATPase subunit alpha-1 [K01539; EC 7.2.2.13]
  ATP1A3 (118674644): sodium/potassium-transporting ATPase subunit alpha-3 isoform X1 [K01539; EC 7.2.2.13]
  ATP1B4 (118653377): protein ATP1B4 [K01540]
  ATP1B3 (118668107): sodium\/potassium-transporting ATPase subunit beta-3 isoform X1 [K01540]
  ATP1B2 (118672304): sodium\/potassium-transporting ATPase subunit beta-2 [K01540]
  ATP1B1 (118673042): sodium\/potassium-transporting ATPase subunit beta-1 [K01540]
  PRKCA (118671569): protein kinase C alpha type isoform X1 [K02677; EC 2.7.11.13]
  TSHR (118664849): thyrotropin receptor [K04249]
  PRKACA (118652717): cAMP-dependent protein kinase catalytic subunit alpha [K04345; EC 2.7.11.11]
  PRKACB (118675444): cAMP-dependent protein kinase catalytic subunit beta isoform X1 [K04345; EC 2.7.11.11]
  ATF4 (118649462): cyclic AMP-dependent transcription factor ATF-4 [K04374]
  118666845: cyclic AMP-dependent transcription factor ATF-4-like [K04374]
  ATF2 (118661230): cyclic AMP-dependent transcription factor ATF-2 isoform X1 [K04450]
  GNAS (118662565): guanine nucleotide-binding protein G(s) subunit alpha isoforms XLas isoform X1 [K04632]
  118663143: neuroendocrine secretory protein 55-like [K04632]
  GNAQ (118667437): guanine nucleotide-binding protein G(q) subunit alpha [K04634]
  ITPR1 (118668410): inositol 1,4,5-trisphosphate receptor type 1 isoform X1 [K04958]
  ITPR2 (118652119): inositol 1,4,5-trisphosphate receptor type 2 isoform X1 [K04959]
  ITPR3 (118679657): inositol 1,4,5-trisphosphate receptor type 3 isoform X1 [K04960]
  TSHB (118673750): thyrotropin subunit beta [K05251]
  PLCB2 (118649794): 1-phosphatidylinositol 4,5-bisphosphate phosphodiesterase beta-2 isoform X1 [K05858; EC 3.1.4.11]
  PLCB1 (118663015): 1-phosphatidylinositol 4,5-bisphosphate phosphodiesterase beta-1 isoform X1 [K05858; EC 3.1.4.11]
  PLCB4 (118663147): 1-phosphatidylinositol 4,5-bisphosphate phosphodiesterase beta-4 isoform X1 [K05858; EC 3.1.4.11]
  PLCB3 (118665361): 1-phosphatidylinositol 4,5-bisphosphate phosphodiesterase beta-3 [K05858; EC 3.1.4.11]
  CREB1 (118661646): cyclic AMP-responsive element-binding protein 1 isoform X1 [K05870]
  LRP2 (118661839): low-density lipoprotein receptor-related protein 2 [K06233]
  ADCY1 (118665883): adenylate cyclase type 1 [K08041; EC 4.6.1.1]
  ADCY2 (118656192): adenylate cyclase type 2 isoform X1 [K08042; EC 4.6.1.1]
  ADCY3 (118669221): adenylate cyclase type 3 isoform X1 [K08043; EC 4.6.1.1]
  ADCY4 (118678616): adenylate cyclase type 4 isoform X1 [K08044; EC 4.6.1.1]
  ADCY5 (118676734): adenylate cyclase type 5 isoform X1 [K08045; EC 4.6.1.1]
  ADCY6 (118650262): adenylate cyclase type 6 isoform X1 [K08046; EC 4.6.1.1]
  ADCY7 (118674005): adenylate cyclase type 7 isoform X1 [K08047; EC 4.6.1.1]
  ADCY8 (118670715): adenylate cyclase type 8 isoform X1 [K08048; EC 4.6.1.1]
  ADCY9 (118656939): adenylate cyclase type 9 isoform X1 [K08049; EC 4.6.1.1]
  CANX (118657848): calnexin [K08054]
  CGA (118660297): glycoprotein hormones alpha chain [K08522]
  CREB5 (118666077): cyclic AMP-responsive element-binding protein 5 isoform X1 [K09047]
  CREB3L3 (118658839): cyclic AMP-responsive element-binding protein 3-like protein 3 isoform X1 [K09048]
  CREB3L1 (118665089): cyclic AMP-responsive element-binding protein 3-like protein 1 [K09048]
  CREB3L2 (118666355): cyclic AMP-responsive element-binding protein 3-like protein 2 [K09048]
  CREB3 (118667339): cyclic AMP-responsive element-binding protein 3 isoform X1 [K09048]
  CREB3L4 (118673054): cyclic AMP-responsive element-binding protein 3-like protein 4 [K09048]
  ATF6B (118679616): cyclic AMP-dependent transcription factor ATF-6 beta [K09049]
  PAX8 (118657540): paired box protein Pax-8 isoform X1 [K09293]
  NKX2-1 (118662715): homeobox protein Nkx-2.1 [K09342]
  FOXE1 (118667278): forkhead box protein E1 [K09398]
  FOXE3 (118675139): forkhead box protein E3 [K09398]
  HSP90B1 (118650291): endoplasmin isoform X1 [K09487]
  HSPA5 (118667058): endoplasmic reticulum chaperone BiP [K09490; EC 5.6.1.10]
  PDIA4 (118666287): protein disulfide-isomerase A4 [K09582; EC 5.3.4.1]
  118672354: asialoglycoprotein receptor 1-like [K10063]
  ASGR2 (118672188): asialoglycoprotein receptor 2 [K10064]
  TG (118670583): thyroglobulin [K10809]
  DUOX2 (118651162): dual oxidase 2 isoform X1 [K13411; EC 1.6.3.1, 1.11.1.-]
  DUOX1 (118651210): dual oxidase 1 isoform X1 [K13411; EC 1.6.3.1, 1.11.1.-]
  SLC5A5 (118658965): solute carrier family 5 (sodium/iodide cotransporter), member 5 [K14385]
  SLC26A4 (118665991): pendrin isoform X1 [K14702]
  118653080: LOW QUALITY PROTEIN: albumin-like [K16141]
  118669774: albumin-like [K16141]
  118669902: albumin-like [K16141]
  IYD (118660546): iodotyrosine deiodinase 1 [K17231; EC 1.21.1.1]
  DUOXA2 (118651181): dual oxidase maturation factor 2 [K17232]
  PRKCB (118655815): protein kinase C beta type isoform X1 [K19662; EC 2.7.11.13]
  PRKCG (118660957): protein kinase C gamma type [K19663; EC 2.7.11.13]
  TTR (118662425): transthyretin [K20731]
  SERPINA7 (118654471): thyroxine-binding globulin [K20734]
